Nucleotide metabolism > purines > ribonucleotide (RN) anabolism > aminoimidazole RN synthetase (PUR5)
Cucumis sativus, MapMan bin assignment (MapMan store resource 536)

Identifier: 6.1.1.5
Parent bin: Nucleotide metabolism > purines > ribonucleotide (RN) anabolism

Genes assigned to this bin (1):
- csav3_5g001710
